Organism: Lolium perenne
Source: MapMan bin assignment (PLAZA 5.0)

Aldolase (1):
V3.Lp_chr7_0.1G356

Dehydratase (1):
V3.Lp_chr4_0G6902

MapMan bin: Amino acid metabolism > degradation > threonine
Identifier: 4.2.5
Parent bin: Amino acid metabolism > degradation
Child terms with annotated genes: Amino acid metabolism > degradation > threonine > threonine aldolase (1); Amino acid metabolism > degradation > threonine > threonine dehydratase (1)
